Nucleotide metabolism > deoxynucleotides > catabolism > dCMP deaminase
Anthoceros agrestis, MapMan bin assignment (PLAZA 5.0)

Identifier: 6.3.3.1
Parent bin: Nucleotide metabolism > deoxynucleotides > catabolism

Genes assigned to this bin (1):
- AagrBONN_evm.TU.Sc2ySwM_228.2386
